Protoporphyrin-IX biosynthesis in Streptomyces mutabilis

Class: Porphyrin-containing compound metabolism. Proteins placed by automatic annotation (unreviewed entries).

Sub-pathway: 5-aminolevulinate from L-glutamyl-tRNA(Glu)
Step 1 of 2: glutamyl-tRNA reductase (EC 1.2.1.70). Genes: hemA (FM21_02120, A0A086N1F7)
  (S)-4-amino-5-oxopentanoate + tRNA(Glu) + NADP(+) = L-glutamyl-tRNA(Glu) + NADPH + H(+) [RHEA:12344]
Step 2 of 2: glutamate-1-semialdehyde 2,1-aminomutase (EC 5.4.3.8). Genes: hemL (FM21_27180, A0A086MZW7)
  (S)-4-amino-5-oxopentanoate = 5-aminolevulinate [RHEA:14265]

Sub-pathway: coproporphyrinogen-III from 5-aminolevulinate
Step 1 of 4: porphobilinogen synthase (EC 4.2.1.24). Genes: FM21_02230 (A0A086N1H4)
  2 5-aminolevulinate = porphobilinogen + 2 H2O + H(+) [RHEA:24064]
Step 4 of 4: uroporphyrinogen decarboxylase (EC 4.1.1.37). Genes: hemE (FM21_20055, A0A086MW65)
  uroporphyrinogen III + 4 H(+) = coproporphyrinogen III + 4 CO2 [RHEA:19865]
